Proton-coupled monocarboxylate transport

Organism: Drosophila melanogaster
Source: Reactome R-DME-433692

Inferred computationally, by protein orthology, from the curated human pathway; names of forms and residue numbers follow that pathway's proteins.

Parent pathway: SLC-mediated transport of organic anions

References, PMID: 15917240, 18523892, 19085840

Steps (the source gives no order; links and order are inferred where one step's product is used by another):

Reaction 1: lactate + H+ [cytosol] <=> lactate + H+ [extracellular]
Inputs: LACT [cytosol] + H+ [cytosol]
Outputs: LACT [extracellular region] + H+ [extracellular region]
Catalysed by: BSG:MCTs [plasma membrane], lactate transmembrane transporter activity (active unit: Monocarboxylate Transporter Homodimers)
Where:
  LACT = (S)-lactate
  BSG:MCTs = complex of 2 Homologues of BSG, Monocarboxylate Transporter Homodimers
  Homologues of BSG = any of Fas2(22-385), ImpL2(22-385), otk(22-385), otk2(22-385), BSG, tutl(22-385), bdl(22-385), Cont(22-385)
  Monocarboxylate Transporter Homodimers = any of MCT1 homodimer, MCT3 homodimer, MCT4 homodimer
  MCT1 homodimer = complex of 2 Homologues of SLC16A1
  Homologues of SLC16A1 = any of Targ(1-500), Dmel\CG8028(1-500), Dmel\CG8389(1-500), Sln(1-500), hrm(1-500), Dmel\CG8468(1-500), chk(1-500), out(1-500), Yqy (CG8051)(1-500), Dmel\CG8034(1-500), Dmel\CG14196(1-500), Dmel\CG14195(1-500), Dmel\CG13907(1-500), Mct1(1-500)
  MCT3 homodimer = complex of 2 Homologues of SLC16A8
  Homologues of SLC16A8 = any of Targ(1-504), Dmel\CG8028(1-504), Dmel\CG8389(1-504), Sln(1-504), hrm(1-504), Dmel\CG8468(1-504), chk(1-504), out(1-504), Yqy (CG8051)(1-504), Dmel\CG8034(1-504), Dmel\CG14196(1-504), Dmel\CG14195(1-504), Dmel\CG13907(1-504), Mct1(1-504)
  MCT4 homodimer = complex of 2 Homologues of SLC16A3
  Homologues of SLC16A3 = any of Targ(2-465), Dmel\CG8028(2-465), Dmel\CG8389(2-465), Sln(2-465), hrm(2-465), Dmel\CG8468(2-465), chk(2-465), out(2-465), Yqy (CG8051)(2-465), Dmel\CG8034(2-465), Dmel\CG14196(2-465), Dmel\CG14195(2-465), Dmel\CG13907(2-465), Mct1(2-465)
References, PMID: 15917240
Follows, from another pathway: SLC5A12 cotransports Na+ with LACT, PYR, NCA from extracellular region to cytosol (in Organic anion transport by SLC5/17/25 transporters); LDH tetramer reduces PYR to LACT (in Pyruvate metabolism)
Followed by: step 2
Leads on, in another pathway, to: acetate(out) + 2 Na(+)(out) = acetate(in) + 2 Na(+)(in) (in Organic anion transport by SLC5/17/25 transporters); SLC5A12 cotransports Na+ with LACT, PYR, NCA from extracellular region to cytosol (in Organic anion transport by SLC5/17/25 transporters)

Reaction 2: lactate + H+ [extracellular] <=> lactate + H+ [cytosol]
Inputs: LACT [extracellular region] + H+ [extracellular region]
Outputs: LACT [cytosol] + H+ [cytosol]
Catalysed by: BSG:MCTs [plasma membrane], lactate transmembrane transporter activity (active unit: Monocarboxylate Transporter Homodimers)
References, PMID: 15917240
Follows, from another pathway: SLC22A12 exchanges extracellular urate for cytosolic LACT (in Organic anion transport by SLC22 transporters)
Followed by: step 1
Leads on, in another pathway, to: SLC22A12 exchanges extracellular urate for cytosolic LACT (in Organic anion transport by SLC22 transporters)

Reaction 3: MCTs mediate proton-coupled transport of monocarboxylates and ketone bodies
Inputs: H+ [extracellular region] + MCT substrates [extracellular region]
Outputs: MCT substrates [cytosol] + H+ [cytosol]
Catalysed by: SLC16A1:BSG [plasma membrane], monocarboxylic acid transmembrane transporter activity
Where:
  MCT substrates = any of LACT, ACA, bHBA, PYR, ASA-, ST
  ACA = acetoacetic acid
  bHBA = 3-hydroxybutyrate
  PYR = pyruvate
  ASA- = acetylsalicylate
  ST = salicylate
  SLC16A1:BSG = complex of Homologues of SLC16A1, Homologues of BSG
References, PMID: 8124722, 18582575, 24265240, 17701893, 13929721, 10590411, 15911216
Follows, from another pathway: SLC22A12 exchanges extracellular urate for cytosolic LACT (in Organic anion transport by SLC22 transporters)
Leads on, in another pathway, to: SLC22A12 exchanges extracellular urate for cytosolic LACT (in Organic anion transport by SLC22 transporters)

Reaction 4: MCTs mediate proton-coupled transport of monocarboxylates and ketone bodies
Inputs: H+ [extracellular region] + MCT substrates [extracellular region]
Outputs: MCT substrates [cytosol] + H+ [cytosol]
Catalysed by: SLC16A7:EMB,SLC16A3,8:BSG [plasma membrane], monocarboxylic acid transmembrane transporter activity
Where:
  SLC16A7:EMB,SLC16A3,8:BSG = any of SLC16A7:EMB, SLC16A8:BSG, SLC16A3:BSG
  SLC16A7:EMB = complex of Homologues of EMB, Homologues of SLC16A7
  Homologues of EMB = any of Fas2(33-327), ImpL2(33-327), otk(33-327), otk2(33-327), Bsg(33-327), tutl(33-327), bdl(33-327), Cont(33-327)
  Homologues of SLC16A7 = any of Targ(1-478), Dmel\CG8028(1-478), Dmel\CG8389(1-478), Sln(1-478), hrm(1-478), Dmel\CG8468(1-478), chk(1-478), out(1-478), Yqy (CG8051)(1-478), Dmel\CG8034(1-478), Dmel\CG14196(1-478), Dmel\CG14195(1-478), Dmel\CG13907(1-478), Mct1(1-478)
  SLC16A8:BSG = complex of Homologues of SLC16A8, Homologues of BSG
  SLC16A3:BSG = complex of Homologues of SLC16A3, Homologues of BSG
References, PMID: 9786900, 24265240, 10493836, 12657613
Follows, from another pathway: SLC22A12 exchanges extracellular urate for cytosolic LACT (in Organic anion transport by SLC22 transporters)
Leads on, in another pathway, to: SLC22A12 exchanges extracellular urate for cytosolic LACT (in Organic anion transport by SLC22 transporters)

Participating genes (22): Bsg, CG13907, CG14195, CG14196, CG8028, CG8034, CG8051, CG8389, CG8468, Cont, Fas2, ImpL2, Mct1, Sln, Targ, bdl, chk, hrm, otk, otk2, out, tutl